A KEGG organism pathway
Organism: Athene cunicularia (burrowing owl) (Eukaryotes > Animals > Birds > Strigiformes)
Projected from a reference pathway through KEGG orthologs, so not all of it need apply to this organism.
Only part of this genome's gene assignments is listed here.

[Genes]
* IDE (113481458): insulin-degrading enzyme isoform X1 [K01408; EC 3.4.24.56]
* TNFRSF14 (113487875): tumor necrosis factor receptor superfamily member 14 [K05152]
* NECTIN1 (113488445): poliovirus receptor-related protein 1 [K06081]
* ITGB3 (113489245): integrin beta-3 [K06493]
* IGF2R (113477879): cation-independent mannose-6-phosphate receptor [K06564]

This pathway is Virion - Herpesvirus - Athene cunicularia (burrowing owl).
KEGG pathway acun03266
Class: Genetic Information Processing > Information processing in viruses
